indole-3-acetate biosynthesis II in Ectocarpus crouaniorum
Subsystem of 16bestgem Ectocarpus crouaniorum 2c MALE, a genome-scale metabolic model of Ectocarpus crouaniorum. It holds 5 reactions and 15 genes.

1. L-Tryptophan decarboxy-lyase
   L-tryptophan + H+ => tryptamine + CO2  (cytosol)
   Genes: (E_crouaniorum_2c_M_contig23_7071_1) or (E_crouaniorum_2c_M_contig60_15776_1 and E_crouaniorum_2c_M_contig60_15775_1) or (E_crouaniorum_2c_M_contig9_17419_1) or (E_crouaniorum_2c_M_contig60_15776_1) or (E_crouaniorum_2c_M_contig60_15775_1) or (E_crouaniorum_2c_M_contig6_15261_1)

2. 3-Indoleacetonitrile aminohydrolase
   (indol-3-yl)acetonitrile + 2 H2O => (indol-3-yl)acetate + ammonium  (cytosol)
   Genes: (E_crouaniorum_2c_M_contig51_14609_1) or (E_crouaniorum_2c_M_contig33_10047_1)

3. Indole-3-acetamide amidohydrolase
   (indol-3-yl)acetamide + H2O => (indol-3-yl)acetate + ammonium  (cytosol)
   Genes: (E_crouaniorum_2c_M_contig35_10541_1) or (E_crouaniorum_2c_M_contig1_748_1) or (E_crouaniorum_2c_M_contig9_17478_1)

4. L-Tryptophan:2-oxoglutarate aminotransferase
   L-tryptophan + 2-oxoglutarate <=> (indol-3-yl)pyruvate + L-glutamate  (cytosol)
   Genes: (E_crouaniorum_2c_M_contig32_9905_1) or (E_crouaniorum_2c_M_contig17_3731_1) or (E_crouaniorum_2c_M_contig9_17579_1) or (E_crouaniorum_2c_M_contig54_14798_1)

5. indole-3-pyruvate monooxygenase
   dioxygen + H+ + (indol-3-yl)pyruvate + NADPH => (indol-3-yl)acetate + CO2 + NADP+ + H2O  (cytosol)
   Genes: E_crouaniorum_2c_M_contig2_5623_1

Genes: E_crouaniorum_2c_M_contig23_7071_1, E_crouaniorum_2c_M_contig60_15776_1, E_crouaniorum_2c_M_contig60_15775_1, E_crouaniorum_2c_M_contig9_17419_1, E_crouaniorum_2c_M_contig6_15261_1, E_crouaniorum_2c_M_contig51_14609_1, E_crouaniorum_2c_M_contig33_10047_1, E_crouaniorum_2c_M_contig2_5623_1, E_crouaniorum_2c_M_contig35_10541_1, E_crouaniorum_2c_M_contig1_748_1, E_crouaniorum_2c_M_contig9_17478_1, E_crouaniorum_2c_M_contig32_9905_1, E_crouaniorum_2c_M_contig17_3731_1, E_crouaniorum_2c_M_contig9_17579_1, E_crouaniorum_2c_M_contig54_14798_1